Protein homeostasis > ubiquitin-proteasome system > ubiquitin-fold protein conjugation > SUMO conjugation (sumoylation) > SUMO E3 ligase activities > E3 ligase (SIZ1)
Tripterygium wilfordii, MapMan bin assignment (PLAZA 5.0)

Identifier: 19.2.2.2.4.1
Parent bin: Protein homeostasis > ubiquitin-proteasome system > ubiquitin-fold protein conjugation > SUMO conjugation (sumoylation) > SUMO E3 ligase activities

Genes assigned to this bin (3):
- TWI31G0844
- TWI75G1876
- TWI79G0408
